Fatty acid elongation - Scyliorhinus canicula (smaller spotted catshark)
KEGG pathway scau00062
Organism: Scyliorhinus canicula (smaller spotted catshark) (Eukaryotes > Animals > other Vertebrates > Cartilaginous fishes)
The steps and any description are KEGG's general ones. This genome's genes are matched to them by orthology.
Class: Metabolism > Lipid metabolism

## Fatty acid elongation in mitochondria (module M00085, complete in this genome)
Step 1: Acyl-CoA + Acetyl-CoA => 3-Oxoacyl-CoA. Acyl-CoA + Acetyl-CoA <=> CoA + 3-Oxoacyl-CoA (R00391, EC 2.3.1.16). Catalysed by acetyl-CoA acyltransferase 2: acaa2 (119962640); acetyl-CoA acyltransferase: hadhb (119967473).
Step 2: 3-Oxoacyl-CoA <=> (3S)-3-Hydroxyacyl-CoA. (3S)-3-Hydroxyacyl-CoA + NAD+ <=> 3-Oxoacyl-CoA + NADH + H+ (R01778, EC 1.1.1.211, 1.1.1.35). Catalysed by 3-hydroxyacyl-CoA dehydrogenase: hadh (119963492); enoyl-CoA hydratase / long-chain 3-hydroxyacyl-CoA dehydrogenase: 119967472.
Step 3: (3S)-3-Hydroxyacyl-CoA <=> trans-2,3-Dehydroacyl-CoA. (3S)-3-Hydroxyacyl-CoA <=> trans-2,3-Dehydroacyl-CoA + H2O (R02685, EC 4.2.1.17). Catalysed by enoyl-CoA hydratase: echs1 (119956078); enoyl-CoA hydratase / long-chain 3-hydroxyacyl-CoA dehydrogenase: 119967472.
Step 4: trans-2,3-Dehydroacyl-CoA => Acyl-CoA. Acyl-CoA + NADP+ <=> trans-2,3-Dehydroacyl-CoA + NADPH + H+ (R07162, EC 1.3.1.38). Catalysed by mitochondrial enoyl-[acyl-carrier protein] reductase / trans-2-enoyl-CoA reductase: mecr (119965492).
Step 5: From the substrate of step 1: Butanoyl-CoA + Acetyl-CoA => 3-Oxohexanoyl-CoA. Acetyl-CoA + Butanoyl-CoA <=> CoA + 3-Oxohexanoyl-CoA (R01177, EC 2.3.1.16). Catalysed by acetyl-CoA acyltransferase 2: acaa2; acetyl-CoA acyltransferase: hadhb.
Step 6: 3-Oxohexanoyl-CoA <=> (S)-Hydroxyhexanoyl-CoA. (S)-Hydroxyhexanoyl-CoA + NAD+ <=> 3-Oxohexanoyl-CoA + NADH + H+ (R04748, EC 1.1.1.211, 1.1.1.35). Catalysed by 3-hydroxyacyl-CoA dehydrogenase: hadh; enoyl-CoA hydratase / long-chain 3-hydroxyacyl-CoA dehydrogenase: 119967472.
Step 7: (S)-Hydroxyhexanoyl-CoA <=> trans-Hex-2-enoyl-CoA. (S)-Hydroxyhexanoyl-CoA <=> trans-Hex-2-enoyl-CoA + H2O (R04749, EC 4.2.1.17). Catalysed by enoyl-CoA hydratase: echs1; enoyl-CoA hydratase / long-chain 3-hydroxyacyl-CoA dehydrogenase: 119967472.
Step 8: trans-Hex-2-enoyl-CoA => Hexanoyl-CoA. trans-Hex-2-enoyl-CoA + NADPH + H+ <=> Hexanoyl-CoA + NADP+ (R06985, EC 1.3.1.38). Catalysed by mitochondrial enoyl-[acyl-carrier protein] reductase / trans-2-enoyl-CoA reductase: mecr.
Step 9: Hexanoyl-CoA + Acetyl-CoA => 3-Oxooctanoyl-CoA. Hexanoyl-CoA + Acetyl-CoA <=> CoA + 3-Oxooctanoyl-CoA (R04747, EC 2.3.1.16). Catalysed by acetyl-CoA acyltransferase 2: acaa2; acetyl-CoA acyltransferase: hadhb.
Step 10: 3-Oxooctanoyl-CoA <=> (S)-3-Hydroxyoctanoyl-CoA. (S)-3-Hydroxyoctanoyl-CoA + NAD+ <=> 3-Oxooctanoyl-CoA + NADH + H+ (R04745, EC 1.1.1.211, 1.1.1.35). Catalysed by 3-hydroxyacyl-CoA dehydrogenase: hadh; enoyl-CoA hydratase / long-chain 3-hydroxyacyl-CoA dehydrogenase: 119967472.
Step 11: (S)-3-Hydroxyoctanoyl-CoA <=> trans-Oct-2-enoyl-CoA. (S)-3-Hydroxyoctanoyl-CoA <=> trans-Oct-2-enoyl-CoA + H2O (R04746, EC 4.2.1.17). Catalysed by enoyl-CoA hydratase: echs1; enoyl-CoA hydratase / long-chain 3-hydroxyacyl-CoA dehydrogenase: 119967472.
Step 12: trans-Oct-2-enoyl-CoA => Octanoyl-CoA. Octanoyl-CoA + NADP+ <=> trans-Oct-2-enoyl-CoA + NADPH + H+ (R03776, EC 1.3.1.38). Catalysed by mitochondrial enoyl-[acyl-carrier protein] reductase / trans-2-enoyl-CoA reductase: mecr.
Step 13: Octanoyl-CoA + Acetyl-CoA => 3-Oxodecanoyl-CoA. Octanoyl-CoA + Acetyl-CoA <=> CoA + 3-Oxodecanoyl-CoA (R03778, EC 2.3.1.16). Catalysed by acetyl-CoA acyltransferase 2: acaa2; acetyl-CoA acyltransferase: hadhb.
Step 14: 3-Oxodecanoyl-CoA <=> (S)-Hydroxydecanoyl-CoA. (S)-Hydroxydecanoyl-CoA + NAD+ <=> 3-Oxodecanoyl-CoA + NADH + H+ (R04743, EC 1.1.1.211, 1.1.1.35). Catalysed by 3-hydroxyacyl-CoA dehydrogenase: hadh; enoyl-CoA hydratase / long-chain 3-hydroxyacyl-CoA dehydrogenase: 119967472.
Step 15: (S)-Hydroxydecanoyl-CoA <=> trans-Dec-2-enoyl-CoA. (S)-Hydroxydecanoyl-CoA <=> trans-Dec-2-enoyl-CoA + H2O (R04744, EC 4.2.1.17). Catalysed by enoyl-CoA hydratase: echs1; enoyl-CoA hydratase / long-chain 3-hydroxyacyl-CoA dehydrogenase: 119967472.
Step 16: trans-Dec-2-enoyl-CoA => Decanoyl-CoA. Decanoyl-CoA + NADP+ <=> trans-Dec-2-enoyl-CoA + NADPH + H+ (R04753, EC 1.3.1.38). Catalysed by mitochondrial enoyl-[acyl-carrier protein] reductase / trans-2-enoyl-CoA reductase: mecr.
Step 17: Decanoyl-CoA + Acetyl-CoA => 3-Oxododecanoyl-CoA. Decanoyl-CoA + Acetyl-CoA <=> CoA + 3-Oxododecanoyl-CoA (R04742, EC 2.3.1.16). Catalysed by acetyl-CoA acyltransferase 2: acaa2; acetyl-CoA acyltransferase: hadhb.
Step 18: 3-Oxododecanoyl-CoA <=> (S)-3-Hydroxydodecanoyl-CoA. (S)-3-Hydroxydodecanoyl-CoA + NAD+ <=> 3-Oxododecanoyl-CoA + NADH + H+ (R04741, EC 1.1.1.211, 1.1.1.35). Catalysed by 3-hydroxyacyl-CoA dehydrogenase: hadh; enoyl-CoA hydratase / long-chain 3-hydroxyacyl-CoA dehydrogenase: 119967472.
Step 19: (S)-3-Hydroxydodecanoyl-CoA <=> 2-trans-Dodecenoyl-CoA. (S)-3-Hydroxydodecanoyl-CoA <=> 2-trans-Dodecenoyl-CoA + H2O (R04170, EC 4.2.1.17). Catalysed by enoyl-CoA hydratase: echs1; enoyl-CoA hydratase / long-chain 3-hydroxyacyl-CoA dehydrogenase: 119967472.
Step 20: 2-trans-Dodecenoyl-CoA => Lauroyl-CoA. Lauroyl-CoA + NADP+ <=> 2-trans-Dodecenoyl-CoA + NADPH + H+ (R03856, EC 1.3.1.38). Catalysed by mitochondrial enoyl-[acyl-carrier protein] reductase / trans-2-enoyl-CoA reductase: mecr.
Step 21: Lauroyl-CoA + Acetyl-CoA => 3-Oxotetradecanoyl-CoA. Lauroyl-CoA + Acetyl-CoA <=> CoA + 3-Oxotetradecanoyl-CoA (R03858, EC 2.3.1.16). Catalysed by acetyl-CoA acyltransferase 2: acaa2; acetyl-CoA acyltransferase: hadhb.
Step 22: 3-Oxotetradecanoyl-CoA <=> (S)-3-Hydroxytetradecanoyl-CoA. (S)-3-Hydroxytetradecanoyl-CoA + NAD+ <=> 3-Oxotetradecanoyl-CoA + NADH (R04739, EC 1.1.1.211, 1.1.1.35). Catalysed by 3-hydroxyacyl-CoA dehydrogenase: hadh; enoyl-CoA hydratase / long-chain 3-hydroxyacyl-CoA dehydrogenase: 119967472.
Step 23: (S)-3-Hydroxytetradecanoyl-CoA <=> trans-Tetradec-2-enoyl-CoA. (S)-3-Hydroxytetradecanoyl-CoA <=> trans-Tetradec-2-enoyl-CoA + H2O (R04740, EC 4.2.1.17). Catalysed by enoyl-CoA hydratase: echs1; enoyl-CoA hydratase / long-chain 3-hydroxyacyl-CoA dehydrogenase: 119967472.
Step 24: trans-Tetradec-2-enoyl-CoA => Tetradecanoyl-CoA. Tetradecanoyl-CoA + NADP+ <=> trans-Tetradec-2-enoyl-CoA + NADPH + H+ (R03989, EC 1.3.1.38). Catalysed by mitochondrial enoyl-[acyl-carrier protein] reductase / trans-2-enoyl-CoA reductase: mecr.
Step 25: Tetradecanoyl-CoA + Acetyl-CoA => 3-Oxopalmitoyl-CoA. Tetradecanoyl-CoA + Acetyl-CoA <=> CoA + 3-Oxopalmitoyl-CoA (R03991, EC 2.3.1.16). Catalysed by acetyl-CoA acyltransferase 2: acaa2; acetyl-CoA acyltransferase: hadhb.
Step 26: 3-Oxopalmitoyl-CoA <=> (S)-3-Hydroxyhexadecanoyl-CoA. (S)-3-Hydroxyhexadecanoyl-CoA + NAD+ <=> 3-Oxopalmitoyl-CoA + NADH + H+ (R04737, EC 1.1.1.211, 1.1.1.35). Catalysed by 3-hydroxyacyl-CoA dehydrogenase: hadh; enoyl-CoA hydratase / long-chain 3-hydroxyacyl-CoA dehydrogenase: 119967472.
Step 27: (S)-3-Hydroxyhexadecanoyl-CoA <=> trans-Hexadec-2-enoyl-CoA. (S)-3-Hydroxyhexadecanoyl-CoA <=> trans-Hexadec-2-enoyl-CoA + H2O (R04738, EC 4.2.1.17). Catalysed by enoyl-CoA hydratase: echs1; enoyl-CoA hydratase / long-chain 3-hydroxyacyl-CoA dehydrogenase: 119967472.
Step 28: trans-Hexadec-2-enoyl-CoA => Palmitoyl-CoA. Palmitoyl-CoA + NADP+ <=> trans-Hexadec-2-enoyl-CoA + NADPH + H+ (R01278, EC 1.3.1.38). Catalysed by mitochondrial enoyl-[acyl-carrier protein] reductase / trans-2-enoyl-CoA reductase: mecr.

## Further reactions
- Palmitoyl-CoA => Hexadecanoic acid. Palmitoyl-CoA + H2O <=> CoA + Hexadecanoic acid (R01274, EC 3.1.2.2, 3.1.2.22). Catalysed by acyl-coenzyme A thioesterase 1/2/4: 119957155, 119957159; palmitoyl-protein thioesterase: 119967572, ppt1 (119967578); acyl-coenzyme A thioesterase 7: acot7 (119979742).
- Malonyl-CoA + Very-long-chain acyl-CoA => Very-long-chain 3-oxoacyl-CoA. Very-long-chain acyl-CoA + Malonyl-CoA <=> Very-long-chain 3-oxoacyl-CoA + CO2 + CoA (R10825, EC 2.3.1.199). Catalysed by elongation of very long chain fatty acids protein 6: 119956069, elovl6 (119963292); elongation of very long chain fatty acids protein 2: elovl2 (119966012); elongation of very long chain fatty acids protein 5: 119956155, elovl5 (119967649); elongation of very long chain fatty acids protein 4: elovl8b (119964517), elovl4a (119967152); elongation of very long chain fatty acids protein 7: elovl7a (119962834).
- Very-long-chain 3-oxoacyl-CoA => Very-long-chain (3R)-3-hydroxyacyl-CoA. Very-long-chain (3R)-3-hydroxyacyl-CoA + NADP+ <=> Very-long-chain 3-oxoacyl-CoA + NADPH + H+ (R10826, EC 1.1.1.330). Catalysed by 17beta-estradiol 17-dehydrogenase / very-long-chain 3-oxoacyl-CoA reductase: hsd20b2 (119958345), 119970958.
- Very-long-chain (3R)-3-hydroxyacyl-CoA => Very-long-chain trans-2,3-dehydroacyl-CoA. Very-long-chain (3R)-3-hydroxyacyl-CoA <=> Very-long-chain trans-2,3-dehydroacyl-CoA + H2O (R10827, EC 4.2.1.134). Catalysed by very-long-chain (3R)-3-hydroxyacyl-CoA dehydratase: hacd2 (119962330), 119966418, hacd4 (119970273), hacd3 (119974491).
- Very-long-chain trans-2,3-dehydroacyl-CoA => Long-chain acyl-CoA. Very-long-chain acyl-CoA + NADP+ <=> Very-long-chain trans-2,3-dehydroacyl-CoA + NADPH + H+ (R10828, EC 1.3.1.93). Catalysed by very-long-chain enoyl-CoA reductase: 119957136.
- Long-chain acyl-CoA => Long-chain fatty acid. Long-chain acyl-CoA + H2O <=> Long-chain fatty acid + CoA (R09450, EC 3.1.2.2). Catalysed by acyl-coenzyme A thioesterase 1/2/4: 119957155, 119957159; acyl-coenzyme A thioesterase 7: acot7; acyl-coenzyme A thioesterase MBLAC2: 119966622, mblac2 (119970526).

## Modules complete in this genome
- Fatty acid elongation in endoplasmic reticulum (M00415)
- Fatty acid elongation in mitochondria (M00085)
